Valine, leucine and isoleucine biosynthesis - Rhizobium esperanzae
KEGG pathway rez00290
Organism: Rhizobium esperanzae (Prokaryotes > Bacteria > Alphaproteobacteria > Rhizobium)
Genes are placed on KEGG's reference pathway by orthology. The organism may not use every step.
Class: Metabolism > Amino acid metabolism

[Valine/isoleucine biosynthesis, pyruvate => valine / 2-oxobutanoate => isoleucine (module M00019, complete in this genome)]
Step 1: Pyruvate => (S)-2-Acetolactate. (S)-2-Acetolactate + CO2 <=> 2 Pyruvate (R00226, EC 2.2.1.6). Catalysed by acetolactate synthase I/II/III large subunit: AMJ99_CH00242, AMJ99_CH03046, AMJ99_PD00635, AMJ99_PD00366, ilvI (AMJ99_CH02950); acetolactate synthase I/III small subunit: ilvH (AMJ99_CH02949).
Step 2: (S)-2-Acetolactate <=> 3-Hydroxy-3-methyl-2-oxobutanoic acid (R05071, EC 1.1.1.86). Catalysed by ketol-acid reductoisomerase: ilvC (AMJ99_CH02905).
Step 3: 3-Hydroxy-3-methyl-2-oxobutanoic acid <=> (R)-2,3-Dihydroxy-3-methylbutanoate. (R)-2,3-Dihydroxy-3-methylbutanoate + NADP+ <=> 3-Hydroxy-3-methyl-2-oxobutanoic acid + NADPH + H+ (R04440, EC 1.1.1.86). Catalysed by ketol-acid reductoisomerase: ilvC.
  Alternative to steps 2-3: (S)-2-Acetolactate => (R)-2,3-Dihydroxy-3-methylbutanoate. (R)-2,3-Dihydroxy-3-methylbutanoate + NADP+ <=> (S)-2-Acetolactate + NADPH + H+ (R04439, EC 1.1.1.86). Catalysed by ketol-acid reductoisomerase: ilvC.
Step 4: (R)-2,3-Dihydroxy-3-methylbutanoate => 3-Methyl-2-oxobutanoic acid. (R)-2,3-Dihydroxy-3-methylbutanoate <=> 3-Methyl-2-oxobutanoic acid + H2O (R04441, EC 4.2.1.9). Catalysed by dihydroxy-acid dehydratase: ilvD-1 (AMJ99_CH01822).
Step 5: 3-Methyl-2-oxobutanoic acid => L-Valine. L-Valine + 2-Oxoglutarate <=> 3-Methyl-2-oxobutanoic acid + L-Glutamate (R01214, EC 2.6.1.42). Catalysed by branched-chain amino acid aminotransferase: AMJ99_CH01309, ilvE (AMJ99_CH02891).
Step 6: New starting compound: 2-Oxobutanoate => (S)-2-Aceto-2-hydroxybutanoate. Pyruvate + 2-Oxobutanoate <=> (S)-2-Aceto-2-hydroxybutanoate + CO2 (R08648, EC 2.2.1.6). Catalysed by acetolactate synthase I/II/III large subunit: AMJ99_CH00242, AMJ99_CH03046, AMJ99_PD00635, AMJ99_PD00366, ilvI; acetolactate synthase I/III small subunit: ilvH.
Step 7: (S)-2-Aceto-2-hydroxybutanoate <=> (R)-3-Hydroxy-3-methyl-2-oxopentanoate (R05069, EC 1.1.1.86). Catalysed by ketol-acid reductoisomerase: ilvC.
Step 8: (R)-3-Hydroxy-3-methyl-2-oxopentanoate <=> (R)-2,3-Dihydroxy-3-methylpentanoate. (R)-2,3-Dihydroxy-3-methylpentanoate + NADP+ <=> (R)-3-Hydroxy-3-methyl-2-oxopentanoate + NADPH + H+ (R05068, EC 1.1.1.86). Catalysed by ketol-acid reductoisomerase: ilvC.
Step 9: (R)-2,3-Dihydroxy-3-methylpentanoate => (S)-3-Methyl-2-oxopentanoic acid. (R)-2,3-Dihydroxy-3-methylpentanoate <=> (S)-3-Methyl-2-oxopentanoic acid + H2O (R05070, EC 4.2.1.9). Catalysed by dihydroxy-acid dehydratase: ilvD-1.
Step 10: (S)-3-Methyl-2-oxopentanoic acid => L-Isoleucine. L-Isoleucine + 2-Oxoglutarate <=> (S)-3-Methyl-2-oxopentanoic acid + L-Glutamate (R02199, EC 2.6.1.42). Catalysed by branched-chain amino acid aminotransferase: AMJ99_CH01309, ilvE.

[Leucine biosynthesis, 2-oxoisovalerate => 2-oxoisocaproate (module M00432, complete in this genome)]
Step 1: 3-Methyl-2-oxobutanoic acid + Acetyl-CoA => alpha-Isopropylmalate. alpha-Isopropylmalate + CoA <=> Acetyl-CoA + 3-Methyl-2-oxobutanoic acid + H2O (R01213, EC 2.3.3.13). Catalysed by 2-isopropylmalate synthase: leuA (AMJ99_CH03272), AMJ99_CH01545.
Step 2: alpha-Isopropylmalate <=> (2R,3S)-3-Isopropylmalate. alpha-Isopropylmalate <=> 2-Isopropylmaleate + H2O (R03968, EC 4.2.1.33). Catalysed by 3-isopropylmalate/(R)-2-methylmalate dehydratase large subunit: leuC (AMJ99_CH04241); 3-isopropylmalate/(R)-2-methylmalate dehydratase small subunit: leuD (AMJ99_CH04374). Then: (2R,3S)-3-Isopropylmalate <=> 2-Isopropylmaleate + H2O (R04001, EC 4.2.1.33). Catalysed by 3-isopropylmalate/(R)-2-methylmalate dehydratase large subunit: leuC; 3-isopropylmalate/(R)-2-methylmalate dehydratase small subunit: leuD.
Step 3: (2R,3S)-3-Isopropylmalate => 4-Methyl-2-oxopentanoate. (2R,3S)-3-Isopropylmalate + NAD+ <=> (2S)-2-Isopropyl-3-oxosuccinate + NADH + H+ (R04426, EC 1.1.1.85). Catalysed by 3-isopropylmalate dehydrogenase: leuB (AMJ99_CH04376). Then: 4-Methyl-2-oxopentanoate + CO2 <=> (2S)-2-Isopropyl-3-oxosuccinate (R01652). Non-enzymatic.

[Isoleucine biosynthesis, pyruvate => 2-oxobutanoate (module M00535, partly present)]
Step 1: Pyruvate => (R)-2-Methylmalate. Reaction R07399. No gene is listed for this step.
Step 2: (R)-2-Methylmalate => 2-Methylmaleate. (R)-2-Methylmalate <=> 2-Methylmaleate + H2O (R03896, EC 4.2.1.35). Catalysed by 3-isopropylmalate/(R)-2-methylmalate dehydratase large subunit: leuC; 3-isopropylmalate/(R)-2-methylmalate dehydratase small subunit: leuD.
Step 3: 2-Methylmaleate => D-erythro-3-Methylmalate. 2-Methylmaleate + H2O <=> D-erythro-3-Methylmalate (R03898, EC 4.2.1.35). Catalysed by 3-isopropylmalate/(R)-2-methylmalate dehydratase large subunit: leuC; 3-isopropylmalate/(R)-2-methylmalate dehydratase small subunit: leuD.
Step 4: D-erythro-3-Methylmalate => 2-Oxobutanoate. 2-Oxobutanoate + CO2 + NADH + H+ <=> D-erythro-3-Methylmalate + NAD+ (R00994, EC 1.1.1.85). Catalysed by 3-isopropylmalate dehydrogenase: leuB.

[Further reactions]
  L-Threonine => 2-Oxobutanoate. L-Threonine <=> 2-Oxobutanoate + Ammonia (R00996, EC 4.3.1.19). Catalysed by threonine dehydratase: eutB (AMJ99_PD00276), ilvA (AMJ99_CH01887), tdcB (AMJ99_PD00460), AMJ99_CH03814; L-serine/L-threonine ammonia-lyase: AMJ99_CH04375.
  L-Leucine <=> 4-Methyl-2-oxopentanoate. L-Leucine + 2-Oxoglutarate <=> 4-Methyl-2-oxopentanoate + L-Glutamate (R01090, EC 2.6.1.42). Catalysed by branched-chain amino acid aminotransferase: AMJ99_CH01309, ilvE.

[Modules complete in this genome]
  Valine/isoleucine biosynthesis, pyruvate => valine / 2-oxobutanoate => isoleucine (M00019)
  Isoleucine biosynthesis, threonine => 2-oxobutanoate => isoleucine (M00570)
  Leucine biosynthesis, 2-oxoisovalerate => 2-oxoisocaproate (M00432)
